Pathway: Nucleotide excision repair - Leptospira iowaensis
KEGG pathway liow03420
Organism: Leptospira iowaensis (Prokaryotes > Bacteria > Spirochaetota > Leptospira)
The steps and any description are KEGG's general ones. This genome's genes are matched to them by orthology.
Only part of this genome's gene assignments is listed here.
Class: Genetic Information Processing > Replication and repair

Nucleotide excision repair (NER) is a mechanism to recognize and repair bulky DNA damage caused by compounds, environmental carcinogens, and exposure to UV-light. In humans hereditary defects in the NER pathway are linked to at least three diseases: xeroderma pigmentosum (XP), Cockayne syndrome (CS), and trichothiodystrophy (TTD). The repair of damaged DNA involves at least 30 polypeptides within two different sub-pathways of NER known as transcription-coupled repair (TCR-NER) and global genome repair (GGR-NER). TCR refers to the expedited repair of lesions located in the actively transcribed strand of genes by RNA polymerase II (RNAP II). In GGR-NER the first step of damage recognition involves XPC-hHR23B complex together with XPE complex (in prokaryotes, uvrAB complex). The following steps of GGR-NER and TCR-NER are similar.

Genes
  ligA (AB3N60_01060): DNA ligase (NAD+) [K01972; EC 6.5.1.2]
  polA (AB3N60_03200): DNA polymerase I [K02335; EC 2.7.7.7]
  AB3N60_08095: ATP-dependent helicase [K03657; EC 5.6.2.4]
  uvrA (AB3N60_09120): excinuclease ABC subunit A [K03701]
  uvrB (AB3N60_04045): excinuclease ABC subunit B [K03702]
  uvrC (AB3N60_10385): excinuclease ABC subunit C [K03703]
  mfd (AB3N60_09050): transcription-repair coupling factor (superfamily II helicase) [K03723; EC 5.6.2.4]
